Pathway: Cysteine and methionine metabolism - Azospirillum thiophilum
KEGG pathway ati00270
Organism: Azospirillum thiophilum (Prokaryotes > Bacteria > Alphaproteobacteria > Azospirillum)
Projected from a reference pathway through KEGG orthologs, so not all of it need apply to this organism.
Class: Metabolism > Amino acid metabolism

Cysteine and methionine are sulfur-containing amino acids. Cysteine is synthesized from serine through different pathways in different organism groups. In bacteria and plants, cysteine is converted from serine (via acetylserine) by transfer of hydrogen sulfide. In animals, methionine-derived homocysteine is used as sulfur source and its condensation product with serine (cystathionine) is converted to cysteine. Cysteine is metabolized to pyruvate in multiple routes. Methionine is an essential amino acid, which animals cannot synthesize. In bacteria and plants, methionine is synthesized from aspartate. S-Adenosylmethionine (SAM), synthesized from methionine and ATP, is a methyl group donor in many important transfer reactions including DNA methylation for regulation of gene expression. SAM may also be used to regenerate methionine in the methionine salvage pathway.

Methionine biosynthesis, aspartate => homoserine => methionine (module M00017, complete in this genome)
1. L-Aspartate => 4-Phospho-L-aspartate. ATP + L-Aspartate <=> ADP + 4-Phospho-L-aspartate (R00480, EC 2.7.2.4). Catalysed by aspartate kinase: AL072_03660.
2. 4-Phospho-L-aspartate => L-Aspartate 4-semialdehyde. L-Aspartate 4-semialdehyde + Orthophosphate + NADP+ <=> 4-Phospho-L-aspartate + NADPH + H+ (R02291, EC 1.2.1.11). Catalysed by aspartate-semialdehyde dehydrogenase: AL072_06965, AL072_11790.
3. L-Aspartate 4-semialdehyde <=> L-Homoserine. L-Homoserine + NAD+ <=> L-Aspartate 4-semialdehyde + NADH + H+ (R01773, EC 1.1.1.3). Catalysed by homoserine dehydrogenase: AL072_09995. Alternatively: L-Homoserine + NADP+ <=> L-Aspartate 4-semialdehyde + NADPH + H+ (R01775, EC 1.1.1.3). Catalysed by homoserine dehydrogenase: AL072_09995.
4. L-Homoserine <=> O-Succinyl-L-homoserine. Succinyl-CoA + L-Homoserine <=> CoA + O-Succinyl-L-homoserine (R01777, EC 2.3.1.46). Catalysed by homoserine O-acetyltransferase/O-succinyltransferase: AL072_19935, metX (AL072_20535).
5. O-Succinyl-L-homoserine => L-Cystathionine. O-Succinyl-L-homoserine + L-Cysteine <=> L-Cystathionine + Succinate (R03260, EC 2.5.1.48). Catalysed by cystathionine gamma-synthase: AL072_17090.
6. From the product of step 3: L-Homoserine => O-Phospho-L-homoserine. Reaction R01771. No gene is listed for this step.
7. O-Phospho-L-homoserine => L-Cystathionine. Reaction R13363. No gene is listed for this step.
8. L-Cystathionine => L-Homocysteine. L-Cystathionine + H2O <=> L-Homocysteine + Ammonia + Pyruvate (R01286, EC 4.4.1.13). Catalysed by cysteine-S-conjugate beta-lyase: AL072_13315, AL072_18955.
9. L-Homocysteine => L-Methionine. 5-Methyltetrahydrofolate + L-Homocysteine <=> Tetrahydrofolate + L-Methionine (R00946, EC 2.1.1.13). Catalysed by 5-methyltetrahydrofolate--homocysteine methyltransferase: AL072_00255. Alternatively: 5-Methyltetrahydropteroyltri-L-glutamate + L-Homocysteine <=> Tetrahydropteroyltri-L-glutamate + L-Methionine (R04405, EC 2.1.1.14). Catalysed by 5-methyltetrahydropteroyltriglutamate--homocysteine methyltransferase: AL072_10145.

Cysteine biosynthesis, serine => cysteine (module M00021, complete in this genome)
1. L-Serine <=> O-Acetyl-L-serine. L-Serine + Acetyl-CoA <=> O-Acetyl-L-serine + CoA (R00586, EC 2.3.1.30). Catalysed by serine O-acetyltransferase: AL072_01090, AL072_08780, AL072_19535, AL072_23625.
2. O-Acetyl-L-serine + Hydrogen sulfide => L-Cysteine. O-Acetyl-L-serine + Hydrogen sulfide <=> L-Cysteine + Acetate (R00897, EC 2.5.1.47). Catalysed by cysteine synthase: AL072_05840, AL072_13255.

Methionine degradation (module M00035, partly present)
1. L-Methionine => S-Adenosyl-L-methionine. Orthophosphate + Diphosphate + S-Adenosyl-L-methionine <=> ATP + L-Methionine + H2O (R00177, EC 2.5.1.6). Catalysed by S-adenosylmethionine synthetase: AL072_04765.
2. S-Adenosyl-L-methionine => S-Adenosyl-L-homocysteine. Reaction R04858. No gene is listed for this step.
3. S-Adenosyl-L-homocysteine => L-Homocysteine. S-Adenosyl-L-homocysteine + H2O <=> Adenosine + L-Homocysteine (R00192, EC 3.13.2.1). Catalysed by adenosylhomocysteinase: AL072_04015.
4. L-Serine + L-Homocysteine => L-Cystathionine. Reaction R01290. No gene is listed for this step.

Further reactions
* 5'-Methylthioadenosine => S-Methyl-5-thio-D-ribose 1-phosphate. 5'-Methylthioadenosine + Orthophosphate <=> Adenine + S-Methyl-5-thio-D-ribose 1-phosphate (R01402, EC 2.4.2.28). Catalysed by 5'-methylthioadenosine phosphorylase: AL072_10485, AL072_31840; purine-nucleoside/S-methyl-5'-thioadenosine phosphorylase / adenosine deaminase: AL072_07800.
* S-Methyl-5-thio-D-ribose 1-phosphate <=> S-Methyl-5-thio-D-ribulose 1-phosphate (R04420, EC 5.3.1.23). Catalysed by methylthioribose-1-phosphate isomerase: AL072_05340, AL072_31835.
* 1,2-Dihydroxy-5-(methylthio)pent-1-en-3-one => 4-Methylthio-2-oxobutanoic acid. 1,2-Dihydroxy-5-(methylthio)pent-1-en-3-one + Oxygen <=> 4-Methylthio-2-oxobutanoic acid + Formate (R07364, EC 1.13.11.54). Catalysed by 1,2-dihydroxy-3-keto-5-methylthiopentene dioxygenase: AL072_11895.
* 4-Methylthio-2-oxobutanoic acid => L-Methionine. 4-Methylthio-2-oxobutanoic acid + L-Glutamate <=> L-Methionine + 2-Oxoglutarate (R07396, EC 2.6.1.57). Catalysed by aromatic-amino-acid transaminase: AL072_17280.
* Methanethiol => L-Methionine. O-Acetyl-L-homoserine + Methanethiol <=> L-Methionine + Acetate (R00651, EC 2.5.1.49). Catalysed by O-acetylhomoserine (thiol)-lyase: AL072_01335, AL072_13645.
* 5'-Methylthioadenosine => 5'-S-Methyl-5'-thioinosine. 5'-Methylthioadenosine + H2O <=> 5'-S-Methyl-5'-thioinosine + Ammonia (R09660, EC 3.5.4.31). Catalysed by 5-methylthioadenosine/S-adenosylhomocysteine deaminase: AL072_27305.
* 1,2-Dihydroxy-5-(methylthio)pent-1-en-3-one => 3-(Methylthio)propanoate. 1,2-Dihydroxy-5-(methylthio)pent-1-en-3-one + Oxygen <=> 3-(Methylthio)propanoate + Formate + CO (R07363, EC 1.13.11.53). Catalysed by 1,2-dihydroxy-3-keto-5-methylthiopentene dioxygenase: AL072_11895.
* S-Inosyl-L-homocysteine => S-Adenosyl-L-homocysteine. S-Adenosyl-L-homocysteine + H2O <=> S-Inosyl-L-homocysteine + Ammonia (R00193, EC 3.5.4.28). Catalysed by 5-methylthioadenosine/S-adenosylhomocysteine deaminase: AL072_27305.
* L-Homoserine => O-Acetyl-L-homoserine. Acetyl-CoA + L-Homoserine <=> CoA + O-Acetyl-L-homoserine (R01776, EC 2.3.1.31). Catalysed by homoserine O-acetyltransferase/O-succinyltransferase: AL072_19935, metX.
* O-Acetyl-L-homoserine => L-Homocysteine. O-Acetyl-L-homoserine + Hydrogen sulfide <=> L-Homocysteine + Acetate (R01287, EC 2.5.1.49). Catalysed by O-acetylhomoserine (thiol)-lyase: AL072_01335, AL072_13645.
* O-Acetyl-L-homoserine => L-Homocysteine. O-Acetyl-L-homoserine + Thiosulfate + Thioredoxin + H+ <=> L-Homocysteine + Sulfite + Thioredoxin disulfide + Acetate (R02026). Catalysed by cystathionine gamma-synthase: AL072_17090; O-acetylhomoserine (thiol)-lyase: AL072_01335, AL072_13645.
* O-Acetyl-L-homoserine => L-Cystathionine. O-Acetyl-L-homoserine + L-Cysteine <=> L-Cystathionine + Acetate (R03217, EC 2.5.1.48). Catalysed by cystathionine gamma-synthase: AL072_17090.
* O-Succinyl-L-homoserine => 2-Oxobutanoate. O-Succinyl-L-homoserine + H2O <=> 2-Oxobutanoate + Succinate + Ammonia (R00999, EC 2.5.1.48). Catalysed by cystathionine gamma-synthase: AL072_17090.
* 2-Oxobutanoate <=> (S)-2-Aminobutanoate. (S)-2-Aminobutanoate + 2-Oxoglutarate <=> 2-Oxobutanoate + L-Glutamate (R10991, EC 2.6.1.42). Catalysed by branched-chain amino acid aminotransferase: AL072_05235, AL072_14685.
* (S)-2-Aminobutanoate => gamma-L-Glutamyl-L-2-aminobutyrate. ATP + L-Glutamate + (S)-2-Aminobutanoate <=> ADP + Orthophosphate + gamma-L-Glutamyl-L-2-aminobutyrate (R10993, EC 6.3.2.2). Catalysed by glutamate---cysteine ligase: AL072_00535.
* O-Succinyl-L-homoserine => L-Homocysteine. O-Succinyl-L-homoserine + Hydrogen sulfide <=> L-Homocysteine + Succinate (R01288, EC 2.5.1.48, 2.5.1.-). Catalysed by cystathionine gamma-synthase: AL072_17090; O-succinylhomoserine sulfhydrylase: AL072_13430.
* L-Cysteine <=> Pyruvate. L-Cysteine + H2O <=> Hydrogen sulfide + Pyruvate + Ammonia (R00782, EC 4.4.1.13, 4.4.1.28). Catalysed by cysteine-S-conjugate beta-lyase: AL072_13315, AL072_18955; L-cysteine desulfidase: AL072_11565.
* 3-Sulfino-L-alanine => 3-Sulfinylpyruvate. 3-Sulfino-L-alanine + 2-Oxoglutarate <=> 3-Sulfinylpyruvate + L-Glutamate (R02619, EC 2.6.1.1). Catalysed by aspartate aminotransferase: AL072_05305.
* Mercaptopyruvate => 3-Mercaptolactate. 3-Mercaptolactate + NAD+ <=> Mercaptopyruvate + NADH + H+ (R03104, EC 1.1.1.27). Catalysed by L-lactate dehydrogenase: AL072_03485.
* Mercaptopyruvate => Pyruvate. Mercaptopyruvate + Thioredoxin <=> Hydrogen sulfide + Pyruvate + Thioredoxin disulfide (R03105, EC 2.8.1.2). Catalysed by thiosulfate/3-mercaptopyruvate sulfurtransferase: sseA (AL072_13265), AL072_20960.
* L-Cysteine <=> Mercaptopyruvate. L-Cysteine + 2-Oxoglutarate <=> Mercaptopyruvate + Glutamate (R00896, EC 2.6.1.1). Catalysed by aspartate aminotransferase: AL072_05305.
* L-Cysteate <=> 3-Sulfopyruvate. L-Cysteate + 2-Oxoglutarate <=> 3-Sulfopyruvate + L-Glutamate (R02433, EC 2.6.1.1). Catalysed by aspartate aminotransferase: AL072_05305.
* L-Cysteine <=> D-Cysteine (R00903, EC 5.1.1.10). Catalysed by amino-acid racemase: AL072_30485.
* L-Cystine => Thiocysteine. L-Cystine + H2O <=> Pyruvate + Ammonia + Thiocysteine (R02408, EC 4.4.1.13). Catalysed by cysteine-S-conjugate beta-lyase: AL072_13315, AL072_18955.
* O-Phospho-L-serine <=> 3-Phosphonooxypyruvate. O-Phospho-L-serine + 2-Oxoglutarate <=> 3-Phosphonooxypyruvate + L-Glutamate (R04173, EC 2.6.1.52). Catalysed by phosphoserine aminotransferase: AL072_16815.
* 3-Phosphonooxypyruvate <=> 3-Phospho-D-glycerate. 3-Phospho-D-glycerate + NAD+ <=> 3-Phosphonooxypyruvate + NADH + H+ (R01513, EC 1.1.1.95). Catalysed by D-3-phosphoglycerate dehydrogenase / 2-oxoglutarate reductase: AL072_09755.
* O-Phospho-L-serine => L-Cysteine. O-Phospho-L-serine + Hydrogen sulfide <=> L-Cysteine + Orthophosphate (R07274, EC 2.5.1.47). Catalysed by cysteine synthase: AL072_05840, AL072_13255.
* 1-Aminocyclopropane-1-carboxylate => 2-Oxobutanoate. 1-Aminocyclopropane-1-carboxylate + H2O <=> 2-Oxobutanoate + Ammonia (R00997, EC 3.5.99.7). Catalysed by 1-aminocyclopropane-1-carboxylate deaminase: AL072_17850.
* (S)-3-Sulfolactate <=> 3-Sulfopyruvate. (S)-3-Sulfolactate + NAD+ <=> 3-Sulfopyruvate + NADH + H+ (R05693, EC 1.1.1.310). Catalysed by (S)-sulfolactate dehydrogenase: AL072_01935.
* (2R)-3-Sulfolactate <=> 3-Sulfopyruvate. (2R)-3-Sulfolactate + NAD+ <=> 3-Sulfopyruvate + NADH + H+ (R07136, EC 1.1.1.37). Catalysed by malate dehydrogenase: AL072_02315.

Modules complete in this genome
* Cysteine biosynthesis, serine => cysteine (M00021)
* Methionine biosynthesis, aspartate => homoserine => methionine (M00017)
